L-lysine degradation via saccharopine pathway in Roseimicrobium gellanilyticum

Class: Amino-acid degradation. Proteins placed by automatic annotation (unreviewed entries).

Sub-pathway: glutaryl-CoA from L-lysine
Step 6 of 6: dihydrolipoyllysine-residue succinyltransferase (EC 2.3.1.61). Genes: DES53_101472 (A0A366HVS6)
  N(6)-[(R)-dihydrolipoyl]-L-lysyl-[protein] + succinyl-CoA = N(6)-[(R)-S(8)-succinyldihydrolipoyl]-L-lysyl-[protein] + CoA [RHEA:15213]
